MapMan bin: Protein homeostasis > proteolysis > metallopeptidase activities > M16 families
Species: Musa acuminata
Database: MapMan bin assignment (PLAZA 5.0)
Identifier: 19.4.5.4
Parent bin: Protein homeostasis > proteolysis > metallopeptidase activities
Child terms with annotated genes: Protein homeostasis > proteolysis > metallopeptidase activities > M16 families > peptidase (PQQL-like) (1); Protein homeostasis > proteolysis > metallopeptidase activities > M16 families > peptidase (Nardilysin-like) (2)

Protein homeostasis > proteolysis > metallopeptidase activities > M16 families > peptidase (PQQL-like) (1):
Ma08_g05290

Protein homeostasis > proteolysis > metallopeptidase activities > M16 families > peptidase (Nardilysin-like) (2):
Ma02_g19510, Ma09_g04730
